A KEGG organism pathway
Organism: Trueperella pyogenes TP6375 (Prokaryotes > Bacteria > Actinomycetota > Trueperella)
Derived from the reference map by orthology, which does not show that the pathway is active here.

Genes:
CQ11_04820: DNA-directed RNA polymerase subunit beta [K03043; EC 2.7.7.6]
CQ11_04815: DNA-directed RNA polymerase subunit beta' [K03046; EC 2.7.7.6]
CQ11_04635: DNA-directed RNA polymerase subunit alpha [K03040; EC 2.7.7.6]
CQ11_00630: DNA-directed RNA polymerase subunit omega [K03060; EC 2.7.7.6]

This pathway is RNA polymerase - Trueperella pyogenes TP6375.
KEGG pathway tpy03020
Class: Genetic Information Processing > Transcription
